# Proteasome - Mirounga leonina (Southern elephant seal)
KEGG pathway mlx03050
Organism: Mirounga leonina (Southern elephant seal) (Eukaryotes > Animals > Mammals > Carnivora)
Derived from the reference map by orthology, which does not show that the pathway is active here.
Class: Genetic Information Processing > Folding, sorting and degradation

The proteasome is a protein-destroying apparatus involved in many essential cellular functions, such as regulation of cell cycle, cell differentiation, signal transduction pathways, antigen processing for appropriate immune responses, stress signaling, inflammatory responses, and apoptosis. It is capable of degrading a variety of cellular proteins in a rapid and timely fashion and most substrate proteins are modified by ubiquitin before their degradation by the proteasome. The proteasome is a large protein complex consisting of a proteolytic core called the 20S particle and ancillary factors that regulate its activity in various ways. The most common form is the 26S proteasome containing one 20S core particle and two 19S regulatory particles that enable the proteasome to degrade ubiquitinated proteins by an ATP-dependent mechanism. Another form is the immunoproteasome containing two 11S regulatory particles, PA28 alpha and PA28 beta, which are induced by interferon gamma under the conditions of intensified immune response. Other regulatory particles include PA28 gamma and PA200. Although PA28 gamma also belongs to a family of activators of the 20S proteasome, it is localized within the nucleus and forms a homoheptamer. PA28 gamma has been implicated in the regulation of cell cycle progression and apoptosis. PA200 has been identified as a large nuclear protein that stimulates proteasomal hydrolysis of peptides.

## Genes
* 117999772: 26S proteasome regulatory subunit T1 [K03061]
* PSMB6 (117999966): proteasome subunit beta type-6 [K02738; EC 3.4.25.1]
* PSMD4 (118000336): 26S proteasome non-ATPase regulatory subunit 4 isoform X1 [K03029]
* PSMB4 (118000345): proteasome subunit beta type-4 [K02736; EC 3.4.25.1]
* SEM1 (118001023): 26S proteasome complex subunit SEM1 [K10881]
* PSMB8 (118001397): proteasome subunit beta type-8 [K02740; EC 3.4.25.1]
* PSMB9 (118001398): proteasome subunit beta type-9 [K02741; EC 3.4.25.1]
* 118001772: proteasome subunit beta type-1 [K02732; EC 3.4.25.1]
* PSMB1 (118001885): proteasome subunit beta type-1 [K02732; EC 3.4.25.1]
* PSMA3 (118002313): proteasome subunit alpha type-3 [K02727; EC 3.4.25.1]
* PSMC1 (118002372): 26S proteasome regulatory subunit 4 [K03062]
* PSMC6 (118002671): 26S proteasome regulatory subunit 10B isoform X1 [K03064]
* 118002818: proteasome subunit alpha type-6 isoform X1 [K02730; EC 3.4.25.1]
* 118002837: proteasome maturation protein [K11599]
* 118002863: proteasome subunit alpha type-6 isoform X1 [K02730; EC 3.4.25.1]
* 118002883: proteasome maturation protein [K11599]
* 118003155: proteasome maturation protein [K11599]
* PSME1 (118003193): proteasome activator complex subunit 1 [K06696]
* PSMB5 (118003203): proteasome subunit beta type-5 [K02737; EC 3.4.25.1]
* PSMB11 (118003498): proteasome subunit beta type-11 [K11598; EC 3.4.25.1]
* PSME2 (118003731): proteasome activator complex subunit 2 [K06697]
* PSMA1 (118004315): proteasome subunit alpha type-1 isoform X1 [K02725; EC 3.4.25.1]
* PSMA8 (118004526): proteasome subunit alpha-type 8 isoform X1 [K02731; EC 3.4.25.1]
* PSMD6 (118005325): 26S proteasome non-ATPase regulatory subunit 6 [K03037]
* PSMD2 (118006897): 26S proteasome non-ATPase regulatory subunit 2 [K03028]
* PSME4 (118008133): proteasome activator complex subunit 4 isoform X1 [K06699]
* IFNG (118008418): interferon gamma [K04687]
* POMP (118009551): proteasome maturation protein [K11599]
* 118010572: proteasome subunit alpha type-1-like [K02725; EC 3.4.25.1]
* 118010624: proteasome subunit alpha type-1-like [K02725; EC 3.4.25.1]
* PSMF1 (118011371): proteasome inhibitor PI31 subunit isoform X1 [K06700]
* PSMD1 (118011954): 26S proteasome non-ATPase regulatory subunit 1 [K03032]
* PSMD14 (118012403): 26S proteasome non-ATPase regulatory subunit 14 [K03030]
* 118014030: proteasome activator subunit 3 (PA28 gamma) [K06698]
* 118014709: 26S proteasome regulatory subunit T4 [K03064]
* 118014830: 26S proteasome regulatory subunit N5 [K03035]
* 118015397: proteasome subunit alpha type-2-like [K02726; EC 3.4.25.1]
* PSMC3 (118015836): 26S proteasome regulatory subunit 6A [K03065]
* PSMD13 (118016235): 26S proteasome non-ATPase regulatory subunit 13 isoform X1 [K03039]
* PSMB7 (118017695): proteasome subunit beta type-7 isoform X1 [K02739; EC 3.4.25.1]
* 118018221: proteasome subunit beta type-5-like [K02737; EC 3.4.25.1]
* PSMD9 (118018432): 26S proteasome non-ATPase regulatory subunit 9 [K06693]
* PSMA5 (118019037): proteasome subunit alpha type-5 [K02729; EC 3.4.25.1]
* PSMB2 (118019701): proteasome subunit beta type-2 [K02734; EC 3.4.25.1]
* PSMC2 (118020657): 26S proteasome regulatory subunit 7 [K03061]
* 118020955: proteasome subunit alpha type-1-like [K02725; EC 3.4.25.1]
* 118021306: proteasome subunit alpha type-1-like [K02725; EC 3.4.25.1]
* 118021393: proteasome subunit alpha type-1-like [K02725; EC 3.4.25.1]
* PSMC4 (118022663): 26S proteasome regulatory subunit 6B [K03063]
* PSMD8 (118022700): 26S proteasome non-ATPase regulatory subunit 8 [K03031]
* 118022951: proteasome subunit alpha type-1-like [K02725; EC 3.4.25.1]
* PSMA4 (118023143): proteasome subunit alpha type-4 [K02728; EC 3.4.25.1]
* PSMD7 (118023608): 26S proteasome non-ATPase regulatory subunit 7 [K03038]
* PSMB10 (118023652): proteasome subunit beta type-10 isoform X1 [K02733; EC 3.4.25.1]
* PSMA7 (118024028): proteasome subunit alpha type-7 [K02731; EC 3.4.25.1]
* ADRM1 (118024030): proteasomal ubiquitin receptor ADRM1 isoform X1 [K06691]
* PSMD12 (118024353): 26S proteasome non-ATPase regulatory subunit 12 [K03035]
* PSMC5 (118024383): 26S proteasome regulatory subunit 8 isoform X1 [K03066]
* PSMA2 (118024545): proteasome subunit alpha type-2 [K02726; EC 3.4.25.1]
* 118024680: proteasome subunit alpha type-6-like [K02730; EC 3.4.25.1]
* PSMB3 (118024828): proteasome subunit beta type-3 [K02735; EC 3.4.25.1]
* PSMD3 (118024848): 26S proteasome non-ATPase regulatory subunit 3 [K03033]
* PSME3 (118024940): proteasome activator complex subunit 3 [K06698]
* PSMD11 (118025330): 26S proteasome non-ATPase regulatory subunit 11 isoform X1 [K03036]
* 118025623: proteasome subunit alpha type-1-like [K02725; EC 3.4.25.1]

## Related pathways
* Ubiquitin mediated proteolysis
